Pathway: Biotin metabolism - Syntrophotalea acetylenivorans
KEGG pathway pef00780
Organism: Syntrophotalea acetylenivorans (Prokaryotes > Bacteria > Thermodesulfobacteriota > Syntrophotalea)
Derived from the reference map by orthology, which does not show that the pathway is active here.
Class: Metabolism > Metabolism of cofactors and vitamins

Pimeloyl-ACP biosynthesis, BioC-BioH pathway, malonyl-ACP => pimeloyl-ACP (module M00572, complete in this genome)
(1) Malonyl-[acyl-carrier protein] => Malonyl-[acp] methyl ester. S-Adenosyl-L-methionine + Malonyl-[acyl-carrier protein] <=> S-Adenosyl-L-homocysteine + Malonyl-[acp] methyl ester (R09543, EC 2.1.1.197). Catalysed by malonyl-CoA O-methyltransferase: A7E78_02770.
(2) Malonyl-[acp] methyl ester => 3-Ketoglutaryl-[acp] methyl ester. Malonyl-[acp] methyl ester + Malonyl-[acyl-carrier protein] <=> 3-Ketoglutaryl-[acp] methyl ester + CO2 + Acyl-carrier protein (R10115, EC 2.3.1.179). Catalysed by 3-oxoacyl-[acyl-carrier-protein] synthase II: A7E78_01845.
(3) 3-Ketoglutaryl-[acp] methyl ester => 3-Hydroxyglutaryl-[acp] methyl ester. 3-Ketoglutaryl-[acp] methyl ester + NADPH + H+ <=> 3-Hydroxyglutaryl-[acp] methyl ester + NADP+ (R10116, EC 1.1.1.100). Catalysed by 3-oxoacyl-[acyl-carrier protein] reductase: A7E78_01835.
(4) 3-Hydroxyglutaryl-[acp] methyl ester => Enoylglutaryl-[acp] methyl ester. 3-Hydroxyglutaryl-[acp] methyl ester <=> Enoylglutaryl-[acp] methyl ester + H2O (R10117, EC 4.2.1.59). Catalysed by 3-hydroxyacyl-[acyl-carrier-protein] dehydratase: A7E78_01360.
(5) Enoylglutaryl-[acp] methyl ester => Glutaryl-[acp] methyl ester. Enoylglutaryl-[acp] methyl ester + NADPH + H+ <=> Glutaryl-[acp] methyl ester + NADP+ (R10118, EC 1.3.1.10). Catalysed by enoyl-[acyl-carrier protein] reductase I: A7E78_00480.
(6) Glutaryl-[acp] methyl ester => 3-Ketopimeloyl-[acp] methyl ester. Glutaryl-[acp] methyl ester + Malonyl-[acyl-carrier protein] <=> 3-Ketopimeloyl-[acp] methyl ester + CO2 + Acyl-carrier protein (R10119, EC 2.3.1.179). Catalysed by 3-oxoacyl-[acyl-carrier-protein] synthase II: A7E78_01845.
(7) 3-Ketopimeloyl-[acp] methyl ester => 3-Hydroxypimeloyl-[acp] methyl ester. 3-Ketopimeloyl-[acp] methyl ester + NADPH + H+ <=> 3-Hydroxypimeloyl-[acp] methyl ester + NADP+ (R10120, EC 1.1.1.100). Catalysed by 3-oxoacyl-[acyl-carrier protein] reductase: A7E78_01835.
(8) 3-Hydroxypimeloyl-[acp] methyl ester => Enoylpimeloyl-[acp] methyl ester. 3-Hydroxypimeloyl-[acp] methyl ester <=> Enoylpimeloyl-[acp] methyl ester + H2O (R10121, EC 4.2.1.59). Catalysed by 3-hydroxyacyl-[acyl-carrier-protein] dehydratase: A7E78_01360.
(9) Enoylpimeloyl-[acp] methyl ester => Pimeloyl-[acyl-carrier protein] methyl ester. Enoylpimeloyl-[acp] methyl ester + NADPH + H+ <=> Pimeloyl-[acyl-carrier protein] methyl ester + NADP+ (R10122, EC 1.3.1.10). Catalysed by enoyl-[acyl-carrier protein] reductase I: A7E78_00480.
(10) Pimeloyl-[acyl-carrier protein] methyl ester => Pimeloyl-[acyl-carrier protein]. Pimeloyl-[acyl-carrier protein] methyl ester + H2O <=> Pimeloyl-[acyl-carrier protein] + Methanol (R09725, EC 3.1.1.85). Catalysed by pimeloyl-[acyl-carrier protein] methyl ester esterase: A7E78_02765.

Biotin biosynthesis, pimeloyl-ACP/CoA => biotin (module M00123, complete in this genome)
(1) Pimeloyl-[acyl-carrier protein] => 8-Amino-7-oxononanoate. Pimeloyl-[acyl-carrier protein] + L-Alanine <=> 8-Amino-7-oxononanoate + Acyl-carrier protein + CO2 (R10124, EC 2.3.1.47). Catalysed by 8-amino-7-oxononanoate synthase: A7E78_02760.
(2) New starting compound: Pimeloyl-CoA => 8-Amino-7-oxononanoate. Pimeloyl-CoA + L-Alanine <=> 8-Amino-7-oxononanoate + CoA + CO2 (R03210, EC 2.3.1.47). Catalysed by 8-amino-7-oxononanoate synthase: A7E78_02760.
(3) 8-Amino-7-oxononanoate => 7,8-Diaminononanoate. S-Adenosyl-L-methionine + 8-Amino-7-oxononanoate <=> S-Adenosyl-4-methylthio-2-oxobutanoate + 7,8-Diaminononanoate (R03231, EC 2.6.1.62). Catalysed by adenosylmethionine---8-amino-7-oxononanoate aminotransferase: A7E78_01935.
(4) 7,8-Diaminononanoate => Dethiobiotin. ATP + 7,8-Diaminononanoate + CO2 <=> ADP + Orthophosphate + Dethiobiotin (R03182, EC 6.3.3.3). Catalysed by dethiobiotin synthetase: A7E78_01930.
(5) Dethiobiotin => Biotin. Dethiobiotin + Sulfur donor + 2 S-Adenosyl-L-methionine + 2 e- + 2 H+ <=> Biotin + 2 L-Methionine + 2 5'-Deoxyadenosine (R01078, EC 2.8.1.6). Catalysed by biotin synthase: A7E78_01925, A7E78_02235, A7E78_03620.

Further reactions
  Pimelate => Pimeloyl-CoA. ATP + Pimelate + CoA <=> AMP + Diphosphate + Pimeloyl-CoA (R03209, EC 6.2.1.14). Catalysed by 6-carboxyhexanoate--CoA ligase: A7E78_02755.
  8-Amino-7-(carboxyamino)nonanoate => Dethiobiotin. 8-Amino-7-(carboxyamino)nonanoate + ATP <=> Dethiobiotin + ADP + Orthophosphate (R12934, EC 6.3.3.3). Catalysed by dethiobiotin synthetase: A7E78_01930.
  Biotin => Biotinyl-5'-AMP. ATP + Biotin <=> Diphosphate + Biotinyl-5'-AMP (R01074, EC 6.3.4.15). Catalysed by BirA family transcriptional regulator, biotin operon repressor / biotin---[acetyl-CoA-carboxylase] ligase: A7E78_01070.
  Biotinyl-5'-AMP => Holo-[carboxylase]. Biotinyl-5'-AMP + Apo-[carboxylase] <=> AMP + Holo-[carboxylase] (R05145, EC 6.3.4.15). Catalysed by BirA family transcriptional regulator, biotin operon repressor / biotin---[acetyl-CoA-carboxylase] ligase: A7E78_01070.

Modules complete in this genome
  Biotin biosynthesis, pimeloyl-ACP/CoA => biotin (M00123)
  Pimeloyl-ACP biosynthesis, BioC-BioH pathway, malonyl-ACP => pimeloyl-ACP (M00572)
  Biotin biosynthesis, BioW pathway, pimelate => pimeloyl-CoA => biotin (M00577)
